Organism: Alteromonas australica. Proteins placed by automatic annotation (unreviewed entries).

Other members. Genes: EP13_03260 (A0A075NWG5)

Pathway: nitrate reduction (assimilation) (nitrogen metabolism) in Alteromonas australica.
